A KEGG organism pathway
Organism: Coprothermobacter proteolyticus (Prokaryotes > Bacteria > Coprothermobacterota > Coprothermobacter)
Derived from the reference map by orthology, which does not show that the pathway is active here.

Reactions:
  UDP-glucose <=> UDP-glucuronate. UDP-glucose + H2O + 2 NAD+ <=> UDP-glucuronate + 2 NADH + 2 H+ (R00286, EC 1.1.1.22). Catalysed by UDPglucose 6-dehydrogenase: COPRO5265_0430.
  D-Ribulose 5-phosphate <=> D-Xylulose 5-phosphate (R01529, EC 5.1.3.1). Catalysed by ribulose-phosphate 3-epimerase: COPRO5265_0366.
  D-Ribulose 1-phosphate <=> Glycerone phosphate + Glycolaldehyde (R12696, EC 4.1.2.17). Catalysed by L-fuculose-phosphate aldolase: COPRO5265_0090.

Name of this pathway: Pentose and glucuronate interconversions - Coprothermobacter proteolyticus
KEGG pathway cpo00040
Class: Metabolism > Carbohydrate metabolism
